Organism: Thermocrinis albus DSM 14484. Proteins placed by automatic annotation (unreviewed entries).

Sub-pathway: IMP from hypoxanthine
Step 1 of 1: hypoxanthine phosphoribosyltransferase (EC 2.4.2.8). Genes: Thal_0221 (D3SNW9)
  IMP + diphosphate = hypoxanthine + 5-phospho-alpha-D-ribose 1-diphosphate [RHEA:17973]
  GMP + diphosphate = guanine + 5-phospho-alpha-D-ribose 1-diphosphate [RHEA:25424]

Pathway: IMP biosynthesis via salvage pathway (purine metabolism) in Thermocrinis albus DSM 14484.
